Organism: Alligator mississippiensis. Proteins placed by automatic annotation (unreviewed entries).

Sub-pathway: acetoacetyl-CoA from succinyl-CoA
Step 1 of 1: 3-oxoacid CoA-transferase (EC 2.8.3.5). Genes: OXCT1 (Y1Q_0009854, A0A151MX15)
  a 3-oxo acid + succinyl-CoA = a 3-oxoacyl-CoA + succinate [RHEA:24564]
  acetoacetate + succinyl-CoA = acetoacetyl-CoA + succinate [RHEA:25480]

Pathway: succinyl-CoA degradation (ketone metabolism) in Alligator mississippiensis.
